Organism: Geoalkalibacter subterraneus Red1, genome GCF_000827125.1 (Thermodesulfobacteriota); 4 of 7 orthologous groups of one pathway present.

- NrdD, Anaerobic ribonucleoside-triphosphate reductase (COG1328; EC 1.1.98.6): GSUB_RS02760 (WP_040199090.1, 661 aa), GSUB_RS16870 (WP_052465113.1, 722 aa)
  a ribonucleoside 5'-triphosphate + formate + H(+) = a 2'-deoxyribonucleoside 5'-triphosphate + CO2 + H2O
- Dut, dUTP pyrophosphatase (dUTPase) (COG0756; EC 3.6.1.23): GSUB_RS06915 (WP_040199911.1, 156 aa)
  dUTP + H2O = dUMP + diphosphate + H(+)
- ThyX, Thymidylate synthase, FAD-dependent (COG1351; EC 2.1.1.148): GSUB_RS02500 (WP_040199044.1, 232 aa), GSUB_RS17360 (WP_052465129.1, 252 aa)
  dUMP + (6R)-5,10-methylene-5,6,7,8-tetrahydrofolate + NADPH + H(+) = dTMP + (6S)-5,6,7,8-tetrahydrofolate + NADP(+)
- Tmk, Thymidylate kinase (COG0125; EC 2.7.4.9): GSUB_RS07515 (WP_040200035.1, 218 aa), GSUB_RS17495 (WP_040202931.1, 218 aa)
  dTMP + ATP = dTDP + ADP
Not found in this genome: Dcd (COG0717), Dut2 (COG4508), ThyA (COG0207)

Pathway or system: Thymidylate biosynthesis.
